Organism: Donacobius atricapilla. Proteins placed by automatic annotation (unreviewed entries).

Sub-pathway: L-asparagine from L-aspartate (L-Gln route)
Step 1 of 1: asparagine synthase (glutamine-hydrolyzing) (EC 6.3.5.4). Genes: Asns (DONATR_R08375, A0A851JN87)
  L-aspartate + L-glutamine + ATP + H2O = L-asparagine + L-glutamate + AMP + diphosphate + H(+) [RHEA:12228]

Pathway: L-asparagine biosynthesis (amino-acid biosynthesis) in Donacobius atricapilla.
